Solute transport > carrier-mediated transport > CDF superfamily > CDF family > zinc cation transporter (Zn-CDF)
Citrus clementina, MapMan bin assignment (PLAZA 5.0)

Identifier: 24.2.9.2.3
Parent bin: Solute transport > carrier-mediated transport > CDF superfamily > CDF family

Genes assigned to this bin (5):
LOC18035016, LOC18038438, LOC18047349, LOC18049235, LOC18051496
